Monobactam biosynthesis - Capilliphycus salinus
KEGG pathway csau00261
Organism: Capilliphycus salinus (Prokaryotes > Bacteria > Cyanobacteriota > Capilliphycus)
Genes are placed on KEGG's reference pathway by orthology. The organism may not use every step.
Only part of this genome's gene assignments is listed here.
Class: Metabolism > Biosynthesis of other secondary metabolites

Monobactams are beta-lactam antibiotics containing a monocyclic beta-lactam nucleus, which is structurally different from penicillin and cephalosporin core structures with another fused ring. This diagram shows biosynthesis of nocardicin A, a naturally occurring monobactam, via the pentapeptide formed by condensation of L-4-hydroxyphenylglycine (L-pHPG), L-arginine and L-serine. Other naturally occurring monobactams are also shown but the biosynthetic pathway is not yet fully characterized. Sulfazecin and other 3-aminomonobactamic acid derivatives are derived from serine or threonine, and tabtoxinine-beta-lactam is a phytotoxin. Aztreonam, a synthetic monobactam originally isolated as SQ 26,180 from Chromobacterium violaceum, is the first clinically used monobactam.

Reactions
Sulfate => Adenylyl sulfate. ATP + Sulfate <=> Diphosphate + Adenylyl sulfate (R00529, EC 2.7.7.4). Catalysed by sulfate adenylyltransferase: sat (ACL6C3_05595).
Pyruvate + L-Aspartate 4-semialdehyde => (2S,4S)-4-Hydroxy-2,3,4,5-tetrahydrodipicolinate. L-Aspartate 4-semialdehyde + Pyruvate <=> (2S,4S)-4-Hydroxy-2,3,4,5-tetrahydrodipicolinate + H2O (R10147, EC 4.3.3.7). Catalysed by 4-hydroxy-tetrahydrodipicolinate synthase: dapA (ACL6C3_03520).
(2S,4S)-4-Hydroxy-2,3,4,5-tetrahydrodipicolinate => 2,3,4,5-Tetrahydrodipicolinate. 2,3,4,5-Tetrahydrodipicolinate + NAD+ + H2O <=> (2S,4S)-4-Hydroxy-2,3,4,5-tetrahydrodipicolinate + NADH + H+ (R04198, EC 1.17.1.8). Catalysed by 4-hydroxy-tetrahydrodipicolinate reductase: dapB (ACL6C3_28190).
(2S,4S)-4-Hydroxy-2,3,4,5-tetrahydrodipicolinate => 2,3,4,5-Tetrahydrodipicolinate. 2,3,4,5-Tetrahydrodipicolinate + NADP+ + H2O <=> (2S,4S)-4-Hydroxy-2,3,4,5-tetrahydrodipicolinate + NADPH + H+ (R04199, EC 1.17.1.8). Catalysed by 4-hydroxy-tetrahydrodipicolinate reductase: dapB.
